# Carbohydrate metabolism > starch metabolism > biosynthesis > ISA1-ISA2 isoamylase-type starch debranching complex

Organism: Salvia bowleyana
Source: MapMan bin assignment (PLAZA 5.0)

Carbohydrate metabolism > starch metabolism > biosynthesis > ISA1-ISA2 isoamylase-type starch debranching complex > component ISA1 (1):
SalBow6G3178

Identifier: 3.2.2.6
Parent bin: Carbohydrate metabolism > starch metabolism > biosynthesis
Child terms with annotated genes: Carbohydrate metabolism > starch metabolism > biosynthesis > ISA1-ISA2 isoamylase-type starch debranching complex > component ISA1 (1)
